7-cyano-7-deazaguanine biosynthesis in Methylomonas koyamae

Class: Purine metabolism. Proteins placed by automatic annotation (unreviewed entries).

Member: 6-carboxytetrahydropterin synthase (EC 4.1.2.50). Genes: A1355_06990 (A0A177NLB5), A1355_19070 (A0A177P7I2)
  7,8-dihydroneopterin 3'-triphosphate + H2O = 6-carboxy-5,6,7,8-tetrahydropterin + triphosphate + acetaldehyde + 2 H(+) [RHEA:27966]
Member: 7-carboxy-7-deazaguanine synthase (EC 4.3.99.3). Genes: queE (A1355_11135, A0A177NCW8)
  6-carboxy-5,6,7,8-tetrahydropterin + H(+) = 7-carboxy-7-carbaguanine + NH4(+) [RHEA:27974]
Member: 7-cyano-7-deazaguanine synthase (EC 6.3.4.20). Genes: queC (A1355_11130, A0A177NBN5)
  7-carboxy-7-carbaguanine + NH4(+) + 2 ATP = 7-cyano-7-carbaguanine + 2 AMP + 2 diphosphate + 2 H(+) [RHEA:27982]
